Hexose metabolism in Scytalopus superciliaris

Class: Carbohydrate metabolism. Proteins placed by automatic annotation (unreviewed entries).

Member: aldose 1-epimerase (EC 5.1.3.3). Genes: Galm (SCYSUP_R09933, A0A7L1Z7J0)
  alpha-D-glucose = beta-D-glucose [RHEA:10264]
  alpha-D-galactose = beta-D-galactose [RHEA:28675]
Member: hexokinase (EC 2.7.1.1); glucokinase (EC 2.7.1.2). Genes: Hk1_1 (SCYSUP_R06148, A0A7L1YE78), Hk1_0 (SCYSUP_R06141, A0A7L1YHH6), Hk2 (SCYSUP_R09873, A0A7L1YW87)
  D-glucose + ATP = D-glucose 6-phosphate + ADP + H(+) [RHEA:17825]
  a D-hexose + ATP = a D-hexose 6-phosphate + ADP + H(+) [RHEA:22740]
  D-fructose + ATP = D-fructose 6-phosphate + ADP + H(+) [RHEA:16125]
Member: hexokinase (EC 2.7.1.1); glucokinase (EC 2.7.1.2). Genes: Hk3 (SCYSUP_R06190, A0A7L1YYS5)
  D-glucose + ATP = D-glucose 6-phosphate + ADP + H(+) [RHEA:17825]
  a D-hexose + ATP = a D-hexose 6-phosphate + ADP + H(+) [RHEA:22740]
  D-fructose + ATP = D-fructose 6-phosphate + ADP + H(+) [RHEA:16125]
  D-mannose + ATP = D-mannose 6-phosphate + ADP + H(+) [RHEA:11028]
